Dimethylallyl diphosphate biosynthesis in Buchnera aphidicola (Brachycaudus cardui)

Class: Isoprenoid biosynthesis. Proteins placed by automatic annotation (unreviewed entries).

Sub-pathway: dimethylallyl diphosphate from (2E)-4-hydroxy-3-methylbutenyl diphosphate
Step 1 of 1: 4-hydroxy-3-methylbut-2-enyl diphosphate reductase (EC 1.17.7.4). Genes: ispH (D9V67_00750, A0A4D6Y2H4)
  dimethylallyl diphosphate + 2 oxidized [2Fe-2S]-[ferredoxin] + H2O = (2E)-4-hydroxy-3-methylbut-2-enyl diphosphate + 2 reduced [2Fe-2S]-[ferredoxin] + 2 H(+) [RHEA:24825]
  isopentenyl diphosphate + 2 oxidized [2Fe-2S]-[ferredoxin] + H2O = (2E)-4-hydroxy-3-methylbut-2-enyl diphosphate + 2 reduced [2Fe-2S]-[ferredoxin] + 2 H(+) [RHEA:24488]
